Urate degradation in Agromyces albus

Class: Purine metabolism. Proteins placed by automatic annotation (unreviewed entries).

Sub-pathway: (S)-allantoin from urate
Step 1 of 3: factor independent urate hydroxylase (EC 1.7.3.3). Genes: pucL (ESP51_14730, A0A4Q2KWA2)
  urate + O2 + H2O = 5-hydroxyisourate + H2O2 [RHEA:21368]
